# Cellular respiration > glycolysis > cytosolic glycolysis > glyceraldehyde 3-phosphate dehydrogenase activities > NADP-dependent glyceraldehyde 3-phosphate dehydrogenase

Organism: Panicum hallii
Source: MapMan bin assignment (PLAZA 5.0)

Genes assigned to this bin (1):
- Pahal.6G216400

Identifier: 2.1.1.4.2
Parent bin: Cellular respiration > glycolysis > cytosolic glycolysis > glyceraldehyde 3-phosphate dehydrogenase activities
